# NECTIN1
Organism: Equus caballus

Ligands in cell-cell communication lists:
1. CADM3: listed by ConnectomeDB2025; inferred from the human pair; PMID 15741237
2. CD96: listed by ConnectomeDB2025; inferred from the human pair; PMID 30759143
3. NECTIN1: listed by ConnectomeDB2025; inferred from the human pair; PMID 12011057
4. NECTIN3: listed by ConnectomeDB2025; inferred from the human pair; PMID 11544254, 12011057
5. NECTIN4: listed by ConnectomeDB2025; inferred from the human pair; PMID 11544254, 12011057